Terpenoid backbone biosynthesis in Parabacteroides distasonis ERR2230146
Subsystem of AGORA2 Parabacteroides distasonis ERR2230146, a genome-scale metabolic model of Parabacteroides distasonis ERR2230146, version 2.01. It holds 13 reactions and 7 genes.
Reactions are grouped by the subsystem they have in other AGORA2 strains.

- Glyceraldehyde 3-phosphate + H+ + Pyruvate => CO2 + 1-deoxy-D-xylulose 5-phosphate in the cytoplasm. 1-deoxy-D-xylulose 5-phosphate synthase (EC 4.1.3.37), encoded by ERR2230146.contigs.RAST.CDS.4712.
- 1-deoxy-D-xylulose 5-phosphate + H+ + NADPH <=> 2-C-methyl-D-erythritol 4-phosphate + NADP+ in the cytoplasm. 1-deoxy-D-xylulose reductoisomerase, reversible (EC 1.1.1.267), encoded by ERR2230146.contigs.RAST.CDS.1438.
- 2-C-methyl-D-erythritol 4-phosphate + CTP + H+ => 4-(cytidine 5-diphospho)-2-C-methyl-D-erythritol + Diphosphate in the cytoplasm. 2-C-methyl-D-erythritol 4-phosphate cytidylyltransferase (EC 2.7.7.60), encoded by ERR2230146.contigs.RAST.CDS.4662.
- 4-(cytidine 5-diphospho)-2-C-methyl-D-erythritol + ATP => 2-phospho-4-(cytidine 5-diphospho)-2-C-methyl-D-erythritol + ADP + H+ in the cytoplasm. 4-(cytidine 5-diphospho)-2-C-methyl-D-erythritol kinase (EC 2.7.1.148), encoded by ERR2230146.contigs.RAST.CDS.4193.
- 2-phospho-4-(cytidine 5-diphospho)-2-C-methyl-D-erythritol => 2-C-methyl-D-erythritol 2,4-cyclodiphosphate + CMP in the cytoplasm. 2-C-methyl-D-erythritol 2,4-cyclodiphosphate synthase (EC 4.6.1.12), encoded by ERR2230146.contigs.RAST.CDS.1993.
- 2-C-methyl-D-erythritol 2,4-cyclodiphosphate + NADH => 1-hydroxy-2-methyl-2-(E)-butenyl 4-diphosphate + H2O + NAD+ in the cytoplasm. 2C-methyl-D-erythritol 2,4 cyclodiphosphate dehydratase (EC 1.17.7.1), encoded by ERR2230146.contigs.RAST.CDS.3141.
- 1-hydroxy-2-methyl-2-(E)-butenyl 4-diphosphate + H+ + NADH => Dimethylallyl diphosphate + H2O + NAD+ in the cytoplasm. 1-hydroxy-2-methyl-2-(E)-butenyl 4-diphosphate reductase (dmpp) (EC 1.17.1.2), encoded by ERR2230146.contigs.RAST.CDS.2856.
- 1-hydroxy-2-methyl-2-(E)-butenyl 4-diphosphate + H+ + NADPH <=> Dimethylallyl diphosphate + H2O + NADP+ in the cytoplasm. 4-hydroxy-3-methylbut-2-enyl diphosphate reductase (NADP), reversible (EC 1.17.1.2), encoded by ERR2230146.contigs.RAST.CDS.2856.
- 1-hydroxy-2-methyl-2-(E)-butenyl 4-diphosphate + H+ + NADH => H2O + Isopentenyl diphosphate + NAD+ in the cytoplasm. 1-hydroxy-2-methyl-2-(E)-butenyl 4-diphosphate reductase (ipdp) (EC 1.17.1.2), encoded by ERR2230146.contigs.RAST.CDS.2856.
- all-trans-Heptaprenyl diphosphate + Isopentenyl diphosphate => all-trans-Octaprenyl diphosphate + Diphosphate in the cytoplasm. all-trans-Heptaprenyltransferase (EC 2.5.1.90), no gene assigned.
- all-trans-Hexaprenyl diphosphate + Isopentenyl diphosphate => all-trans-Heptaprenyl diphosphate + Diphosphate in the cytoplasm. trans-hexaprenyltranstransferase (EC 2.5.1.30), no gene assigned.
- Farnesyl diphosphate + 3 Isopentenyl diphosphate => all-trans-Hexaprenyl diphosphate + 3 Diphosphate in the cytoplasm. Hexaprenyl-pyrophosphate-synthase (EC 2.5.1.83), no gene assigned.
- 1-hydroxy-2-methyl-2-(E)-butenyl 4-diphosphate + H+ + NADPH => H2O + Isopentenyl diphosphate + NADP+ in the cytoplasm. isopentenyl-diphosphateNAD(P)+ oxidoreductase (EC 1.17.1.2), encoded by ERR2230146.contigs.RAST.CDS.2856.

Genes: ERR2230146.contigs.RAST.CDS.4193, ERR2230146.contigs.RAST.CDS.2856, ERR2230146.contigs.RAST.CDS.1438, ERR2230146.contigs.RAST.CDS.4712, ERR2230146.contigs.RAST.CDS.3141, ERR2230146.contigs.RAST.CDS.1993, ERR2230146.contigs.RAST.CDS.4662